A KEGG organism pathway
Organism: Macaca nemestrina (pig-tailed macaque) (Eukaryotes > Animals > Mammals > Primates)
The steps and any description are KEGG's general ones. This genome's genes are matched to them by orthology.

## Interactions and regulation (reference wiring, genes placed by orthology)
  TGFBR1/TGFBR2 phosphorylates SMAD2/SMAD3.
  The complex of SH3KBP1 + SH3GL1 group (SH3GL1, SH3GL3, SH3GL2, SH3GLB1, SH3GLB2) + CBL/CBLB/CBLC binds EGFR group (EGFR, PDGFRA, FGFR2, FGFR3, FGFR4, IGF1R).
  The complex of EPN1/EPN2/EPN3 + EPS15L1/EPS15 binds EGFR group.
  The complex of CLTA group (CLTA, CLTB, CLTC, CLTCL1) + AP2A1 group (AP2A1, AP2A2, AP2B1, AP2M1, AP2S1) binds 105478613 [EHD2].
  CBL group (CBL, CBLB, CBLC, NEDD4, NEDD4L, MDM2, TRAF6, RNF41, ITCH, SMURF2, SMURF1, WWP1) ubiquitinates EGFR group.
  The complex of LDLRAP1 + DAB2 binds LDLR.
  The complex of GRK1 group (GRK1, GRK7, GRK3, GRK2, GRK5, GRK4, GRK6) + ARRB1/ARRB2 phosphorylates CCR5 group (CCR5, CXCR1, CXCR2, CXCR4).
  RHOA binds IL2RA/IL2RB/IL2RG.
  SRC phosphorylates CAV1/CAV2/CAV3.
  EHD3 binds RBSN.
  RBSN binds RAB4A and EHD1.
  RAB4A binds RUFY2/RUFY1.
  EHD1 binds RAB11FIP1/RAB11FIP5/RAB11FIP2.
  RAB11FIP1/RAB11FIP5/RAB11FIP2 binds RAB11A/RAB11B.
  VPS45 binds RBSN.
  CHMP5 binds VPS4B/VPS4A.
  VPS4B/VPS4A binds VTA1.
  CHMP7 binds CHMP4B/CHMP4C/105494194 [CHMP4A_B].
  CHMP4B/CHMP4C/105494194 [CHMP4A_B] binds PDCD6IP.
  CHMP1A/CHMP1B binds the complex of VPS4B/VPS4A + VTA1 and CHMP2A/CHMP2B.
  HGS binds STAM/STAM2.
  MVB12B/MVB12A binds PDCD6IP.

## Genes
  ARF6 (105481853): ADP-ribosylation factor 6 [K07941]
  PIP5K1C (105485468): phosphatidylinositol 4-phosphate 5-kinase type-1 gamma isoform X1 [K00889; EC 2.7.1.68]
  PIP5K1A (105497845): phosphatidylinositol 4-phosphate 5-kinase type-1 alpha isoform X1 [K00889; EC 2.7.1.68]
  PIP5K1B (105491781): LOW QUALITY PROTEIN: phosphatidylinositol 4-phosphate 5-kinase type-1 beta [K00889; EC 2.7.1.68]
  PIP5KL1 (105463965): phosphatidylinositol 4-phosphate 5-kinase-like protein 1 [K13712; EC 2.7.1.68]
  PLD1 (105465688): LOW QUALITY PROTEIN: phospholipase D1 [K01115; EC 3.1.4.4]
  PLD2 (105472332): phospholipase D2 isoform X2 [K01115; EC 3.1.4.4]
  DNM1 (105463975): dynamin-1 isoform X1 [K01528; EC 3.6.5.5]
  DNM3 (105484426): dynamin-3 isoform X1 [K01528; EC 3.6.5.5]
  DNM2 (105474181): dynamin-2 isoform X1 [K23484; EC 3.6.5.5]
  CLTA (105485766): clathrin light chain A isoform X1 [K04644]
  CLTB (105480938): clathrin light chain B isoform X1 [K04645]
  CLTC (105476842): clathrin heavy chain 1 isoform X1 [K04646]
  CLTCL1 (105480735): clathrin heavy chain 2 isoform X1 [K04646]
  AP2A1 (105497180): AP-2 complex subunit alpha-1 isoform X1 [K11824]
  AP2A2 (105494175): LOW QUALITY PROTEIN: AP-2 complex subunit alpha-2 [K11824]
  AP2B1 (105485130): AP-2 complex subunit beta isoform X1 [K11825]
  AP2M1 (105480122): AP-2 complex subunit mu isoform X1 [K11826]
  AP2S1 (105478594): AP-2 complex subunit sigma isoform X1 [K11827]
  105478613: EH domain-containing protein 2 [K12469]
  TGFBR1 (105477209): TGF-beta receptor type-1 isoform X1 [K04674; EC 2.7.11.30]
  TGFBR2 (105470963): TGF-beta receptor type-2 isoform X1 [K04388; EC 2.7.11.30]
  ZFYVE16 (105475073): zinc finger FYVE domain-containing protein 16 isoform X1 [K04679]
  ZFYVE9 (105495054): zinc finger FYVE domain-containing protein 9 isoform X1 [K04679]
  PML (105463766): protein PML isoform X1 [K10054; EC 2.3.2.-]
  SMAD2 (105489370): mothers against decapentaplegic homolog 2 isoform X1 [K04500]
  SMAD3 (105488126): mothers against decapentaplegic homolog 3 isoform X1 [K23605]
  TFRC (105470763): LOW QUALITY PROTEIN: transferrin receptor protein 1 [K06503]
  EGFR (105493061): epidermal growth factor receptor isoform X1 [K04361; EC 2.7.10.1]
  PDGFRA (105463522): platelet-derived growth factor receptor alpha [K04363; EC 2.7.10.1]
  FGFR2 (105469674): fibroblast growth factor receptor 2 isoform X1 [K05093; EC 2.7.10.1]
  FGFR3 (105483839): fibroblast growth factor receptor 3 isoform X1 [K05094; EC 2.7.10.1]
  FGFR4 (105484062): fibroblast growth factor receptor 4 isoform X5 [K05095; EC 2.7.10.1]
  IGF1R (105479398): insulin-like growth factor 1 receptor isoform X1 [K05087; EC 2.7.10.1]
  CBL (105476372): E3 ubiquitin-protein ligase CBL isoform X1 [K04707; EC 2.3.2.27]
  CBLB (105477589): E3 ubiquitin-protein ligase CBL-B [K22517; EC 2.3.2.27]
  CBLC (105478670): E3 ubiquitin-protein ligase CBL-C [K22518; EC 2.3.2.27]
  SH3KBP1 (105478200): SH3 domain-containing kinase-binding protein 1 isoform X1 [K12470]
  SH3GL1 (105485289): endophilin-A2 isoform X1 [K11247]
  SH3GL3 (105497466): endophilin-A3 isoform X1 [K11247]
  SH3GL2 (105489072): endophilin-A1 isoform X1 [K11247]
  SH3GLB1 (105482787): endophilin-B1 isoform X1 [K11248]
  SH3GLB2 (105464002): endophilin-B2 isoform X1 [K21269]
  AMPH (105497766): amphiphysin isoform X1 [K12562]
  BIN1 (105492432): myc box-dependent-interacting protein 1 isoform X1 [K12562]
  EPN1 (105488147): epsin-1 isoform X1 [K12471]
  EPN2 (105493346): epsin-2 isoform X1 [K12471]
  EPN3 (105472387): epsin-3 isoform X1 [K12471]
  EPS15L1 (105492908): epidermal growth factor receptor substrate 15-like 1 isoform X1 [K12472]
  EPS15 (105495236): epidermal growth factor receptor substrate 15 [K12472]
  SPART (105486046): spartin [K19366]
  NEDD4 (105493093): E3 ubiquitin-protein ligase NEDD4 [K10591; EC 2.3.2.26]
  NEDD4L (105477069): E3 ubiquitin-protein ligase NEDD4-like isoform X1 [K13305; EC 2.3.2.26]
  MDM2 (105473404): E3 ubiquitin-protein ligase Mdm2 isoform X1 [K06643; EC 2.3.2.27]
  TRAF6 (105471571): TNF receptor-associated factor 6 [K03175; EC 2.3.2.27]
  RNF41 (105474149): E3 ubiquitin-protein ligase NRDP1 [K11981; EC 2.3.2.27]
  ITCH (105496239): E3 ubiquitin-protein ligase Itchy homolog isoform X1 [K05632; EC 2.3.2.26]
  SMURF2 (105469005): E3 ubiquitin-protein ligase SMURF2 [K04678; EC 2.3.2.26]
  SMURF1 (105498089): E3 ubiquitin-protein ligase SMURF1 [K04678; EC 2.3.2.26]
  WWP1 (105477150): LOW QUALITY PROTEIN: NEDD4-like E3 ubiquitin-protein ligase WWP1 [K05633; EC 2.3.2.26]
  LDLR (105486920): low-density lipoprotein receptor [K12473]
  LDLRAP1 (105494471): low density lipoprotein receptor adapter protein 1 isoform X1 [K12474]
  DAB2 (105473110): disabled homolog 2 isoform X1 [K12475]
  CCR5 (105480352): C-C chemokine receptor type 5 [K04180]
  CXCR1 (105481204): C-X-C chemokine receptor type 1 [K04175]
  CXCR2 (105481202): C-X-C chemokine receptor type 2 [K05050]
  CXCR4 (105492570): C-X-C chemokine receptor type 4 [K04189]
  GRK1 (105485244): rhodopsin kinase [K00909; EC 2.7.11.14]
  GRK7 (105469988): rhodopsin kinase [K00909; EC 2.7.11.14]
  GRK3 (105495703): beta-adrenergic receptor kinase 2 isoform X1 [K00910; EC 2.7.11.15]
  GRK2 (105469669): beta-adrenergic receptor kinase 1 isoform X1 [K00910; EC 2.7.11.15]
  GRK5 (105467774): G protein-coupled receptor kinase 5 isoform X1 [K08291; EC 2.7.11.16]
  GRK4 (105483861): G protein-coupled receptor kinase 4 isoform X1 [K08291; EC 2.7.11.16]
  GRK6 (105484049): G protein-coupled receptor kinase 6 isoform X1 [K08291; EC 2.7.11.16]
  ARRB1 (105468761): beta-arrestin-1 isoform X1 [K04439]
  ARRB2 (105472261): beta-arrestin-2 isoform X3 [K04439]
  WASL (105475007): neural Wiskott-Aldrich syndrome protein [K23612]
  ACTR2 (105465161): actin-related protein 2 isoform X1 [K17260]
  ACTR3B (105474937): actin-related protein 3B isoform X1 [K18584]
  ACTR3 (105492525): actin-related protein 3 [K18584]
  ARPC1B (105497678): actin-related protein 2/3 complex subunit 1B [K05757]
  ARPC1A (105497684): actin-related protein 2/3 complex subunit 1A [K05757]
  ARPC2 (105481206): actin-related protein 2/3 complex subunit 2 [K05758]
  ARPC3 (105487152): LOW QUALITY PROTEIN: actin-related protein 2/3 complex subunit 3 [K05756]
  ARPC4 (105477669): actin-related protein 2/3 complex subunit 4 isoform X1 [K05755]
  ARPC5L (105463913): actin-related protein 2/3 complex subunit 5-like protein [K05754]
  ARPC5 (105484569): actin-related protein 2/3 complex subunit 5 [K05754]
  WIPF3 (105475930): WAS/WASL-interacting protein family member 3 [K19475]
  WIPF1 (105483207): WAS/WASL-interacting protein family member 1 [K19475]
  WIPF2 (105472221): WAS/WASL-interacting protein family member 2 [K19475]
  HSPA8 (105476325): heat shock cognate 71 kDa protein [K03283]
  HSPA1L (105497606): heat shock 70 kDa protein 1-like [K03283]
  HSPA1B (105497607): heat shock 70 kDa protein 1 isoform X1 [K03283]
  HSPA6 (105498221): LOW QUALITY PROTEIN: heat shock 70 kDa protein 6 [K03283]
  105498547: LOW QUALITY PROTEIN: heat shock cognate 71 kDa protein-like [K03283]
  DNAJC6 (105498457): putative tyrosine-protein phosphatase auxilin isoform X1 [K09526]
  WASHC4 (105497705): WASH complex subunit 4 isoform X1 [K18465]
  WASHC5 (105468465): WASH complex subunit 5 [K18464]
  105486711: WASH complex subunit 2A [K18462]
  WASHC1 (105463797): WASH complex subunit 1 isoform X1 [K18461]
  WASHC3 (105493823): WASH complex subunit 3 isoform X1 [K18463]
  CAPZA2 (105475615): F-actin-capping protein subunit alpha-2 [K10364]
  CAPZA1 (105479186): F-actin-capping protein subunit alpha-1 [K10364]
  CAPZA3 (105481385): F-actin-capping protein subunit alpha-3 [K10364]
  CAPZB (105483111): F-actin-capping protein subunit beta isoform X1 [K10365]
  VPS29 (105493419): vacuolar protein sorting-associated protein 29 isoform X1 [K18467]
  VPS26B (105476155): vacuolar protein sorting-associated protein 26B [K18466]
  VPS26A (105466102): vacuolar protein sorting-associated protein 26A isoform X2 [K18466]
  VPS35 (105492212): vacuolar protein sorting-associated protein 35 isoform X1 [K18468]
  SNX12 (105476656): sorting nexin-12 [K17918]
  SNX3 (105492037): sorting nexin-3 isoform X1 [K17918]
  USP8 (105490448): ubiquitin carboxyl-terminal hydrolase 8 isoform X1 [K11839; EC 3.4.19.12]
  STAMBP (105465273): STAM-binding protein [K11866; EC 3.4.19.12]
  RAB7A (105477787): ras-related protein Rab-7a [K07897; EC 3.6.5.2]
  HGS (105469305): hepatocyte growth factor-regulated tyrosine kinase substrate [K12182]
  STAM (105488228): signal transducing adapter molecule 1 isoform X1 [K04705]
  STAM2 (105492661): signal transducing adapter molecule 2 [K04705]
  TSG101 (105486984): tumor susceptibility gene 101 protein isoform X1 [K12183]
  MVB12B (105463931): multivesicular body subunit 12B isoform X3 [K12186]
  MVB12A (105490046): multivesicular body subunit 12A isoform X1 [K12186]
  105464252: uncharacterized protein LOC105464252 [K12184]
  VPS28 (112423573): LOW QUALITY PROTEIN: vacuolar protein sorting-associated protein 28 homolog [K12184]
  VPS37C (105464652): vacuolar protein sorting-associated protein 37C [K12185]
  VPS37A (105463739): vacuolar protein sorting-associated protein 37A isoform X1 [K12185]
  VPS37D (105466407): vacuolar protein sorting-associated protein 37D [K12185]
  VPS37B (105494228): vacuolar protein sorting-associated protein 37B isoform X1 [K12185]
  SNF8 (105472334): vacuolar-sorting protein SNF8 isoform X1 [K12188]
  VPS36 (105490763): LOW QUALITY PROTEIN: vacuolar protein-sorting-associated protein 36 [K12190]
  VPS25 (105472100): vacuolar protein-sorting-associated protein 25 [K12189]
  CHMP6 (105469281): charged multivesicular body protein 6 [K12195]
  CHMP4B (105496521): charged multivesicular body protein 4b [K12194]
  105494194: charged multivesicular body protein 4a [K12194]
  CHMP4C (105483509): charged multivesicular body protein 4c [K24782]
  CHMP2A (105488036): charged multivesicular body protein 2a isoform X1 [K12191]
  CHMP2B (105485504): charged multivesicular body protein 2b [K12192]
  CHMP7 (105482064): charged multivesicular body protein 7 [K15053]
  VPS4B (105476998): vacuolar protein sorting-associated protein 4B [K12196]
  VPS4A (105491359): vacuolar protein sorting-associated protein 4A [K12196]
  VTA1 (105465742): vacuolar protein sorting-associated protein VTA1 homolog [K12199]
  CHMP1A (105488867): charged multivesicular body protein 1a [K12197]
  CHMP1B (105478906): charged multivesicular body protein 1b [K12197]
  CHMP5 (105485663): charged multivesicular body protein 5 [K12198]
  IST1 (105491319): IST1 homolog isoform X1 [K19476]
  PDCD6IP (105470924): programmed cell death 6-interacting protein isoform X1 [K12200]
  SPG21 (105488542): maspardin [K19367]
  IGF2R (105492011): cation-independent mannose-6-phosphate receptor [K06564]
  SNX2 (105463140): LOW QUALITY PROTEIN: sorting nexin-2 [K17917]
  SNX1 (105488745): sorting nexin-1 isoform X1 [K17917]
  SNX5 (105486848): sorting nexin-5 isoform X1 [K17920]
  SNX6 (105477960): sorting nexin-6 [K17920]
  SNX32 (105469598): sorting nexin-32 isoform X1 [K17920]
  SRC (105496309): proto-oncogene tyrosine-protein kinase Src isoform X1 [K05704; EC 2.7.10.2]
  HRAS (105494134): GTPase HRas isoform X1 [K02833]
  IL2RA (105494366): interleukin-2 receptor subunit alpha isoform X1 [K05068]
  IL2RB (105464497): interleukin-2 receptor subunit beta isoform X2 [K05069]
  IL2RG (105476651): cytokine receptor common subunit gamma [K05070]
  RHOA (105480439): transforming protein RhoA [K04513]
  MANE-B (105464138): LOW QUALITY PROTEIN: HLA class I histocompatibility antigen, B-67 alpha chain [K06751]
  Mane-B (105468977): class I histocompatibility antigen, Gogo-B*0103 alpha chain-like precursor [K06751]
  Mane-B (105464135): class I histocompatibility antigen, Gogo-B*0101 alpha chain-like precursor [K06751]
  Mane-B (105467986): HLA class I histocompatibility antigen, B-45 alpha chain-like precursor [K06751]
  105466239: class I histocompatibility antigen, Gogo-B*0103 alpha chain [K06751]
  MANE-B (105466487): class I histocompatibility antigen, Gogo-B*0102 alpha chain isoform X1 [K06751]
  MANE-E (105498605): popy class I histocompatibility antigen, alpha chain E isoform X2 [K06751]
  105467297: class I histocompatibility antigen, Gogo-B*0101 alpha chain [K06751]
  MANE-A (105498584): LOW QUALITY PROTEIN: popy Class I histocompatibility antigen, A-1 alpha chain [K06751]
  MANE-E (105498640): patr class I histocompatibility antigen, alpha chain E [K06751]
  105498601: popy Class I histocompatibility antigen, A-1 alpha chain-like [K06751]
  MANE-B (105464109): HLA class I histocompatibility antigen, B-14 alpha chain [K06751]
  105466472: class I histocompatibility antigen, Gogo-B*0103 alpha chain-like isoform X1 [K06751]
  MANE-F (105491567): mamu class I histocompatibility antigen, alpha chain F [K06751]
  105491570: HLA class I histocompatibility antigen, A-24 alpha chain [K06751]
  105469851: LOW QUALITY PROTEIN: popy Class I histocompatibility antigen, A-1 alpha chain [K06751]
  105497653: HLA class I histocompatibility antigen, B-14 alpha chain-like isoform X1 [K06751]
  105497650: HLA class I histocompatibility antigen, B-14 alpha chain-like [K06751]
  MANE-B (105471000): class I histocompatibility antigen, Gogo-B*0101 alpha chain [K06751]
  FOLR3 (105468694): folate receptor gamma [K13649]
  FOLR1 (105468697): folate receptor alpha [K13649]
  FOLR2 (105468698): folate receptor beta [K13649]
  CAV1 (105475632): caveolin-1 isoform X1 [K06278]
  CAV2 (105475647): caveolin-2 isoform X1 [K12958]
  CAV3 (105477644): caveolin-3 [K12959]
  EHD3 (105479698): EH domain-containing protein 3 [K12476]
  EHD4 (105491775): EH domain-containing protein 4 [K12477]
  EEA1 (105483719): early endosome antigen 1 isoform X1 [K12478]
  RAB5A (105488903): ras-related protein Rab-5A [K07887]
  RAB5B (105474165): ras-related protein Rab-5B [K07888]
  RAB5C (105472127): ras-related protein Rab-5C [K07889]
  RABEP1 (105472584): rab GTPase-binding effector protein 1 isoform X1 [K12480]
  RBSN (105477761): rabenosyn-5 [K12481]
  RAB4A (105499137): ras-related protein Rab-4A isoform X1 [K07879]
  RUFY2 (105466120): RUN and FYVE domain-containing protein 2 isoform X1 [K12482]
  RUFY1 (105484009): RUN and FYVE domain-containing protein 1 isoform X1 [K12482]
  EHD1 (105469537): EH domain-containing protein 1 isoform X1 [K12483]
  VPS45 (105497797): vacuolar protein sorting-associated protein 45 isoform X1 [K12479]
  SNX4 (105470421): sorting nexin-4 [K17919]
  RAB31 (105478891): ras-related protein Rab-31 [K07891]
  RAB22A (105470590): ras-related protein Rab-22A [K07891]
  RAB10 (105479792): ras-related protein Rab-10 [K07903]
  RAB8A (105493781): ras-related protein Rab-8A [K07901]
  RAB35 (105494843): ras-related protein Rab-35 isoform X1 [K07876]
  RAB11A (105488335): ras-related protein Rab-11A [K07904]
  RAB11B (105482838): ras-related protein Rab-11B [K07905]
  RAB11FIP1 (105476578): rab11 family-interacting protein 1 isoform X1 [K12484]
  RAB11FIP5 (105465260): rab11 family-interacting protein 5 isoform X1 [K12484]
  RAB11FIP2 (105467530): rab11 family-interacting protein 2 isoform X1 [K12484]
  ZFYVE27 (105478437): protrudin isoform X1 [K19368]
  KIF5A (105474097): kinesin heavy chain [K10396; EC 5.6.1.3]
  KIF5B (105479932): kinesin-1 heavy chain [K10396; EC 5.6.1.3]
  KIF5C (105492692): kinesin heavy chain [K10396; EC 5.6.1.3]
  RAB11FIP3 (105485913): rab11 family-interacting protein 3 isoform X1 [K12485]
  RAB11FIP4 (105485203): rab11 family-interacting protein 4 isoform X2 [K12485]
  PARD3 (105495968): partitioning defective 3 homolog isoform X1 [K04237]
  PARD6G (105489258): partitioning defective 6 homolog gamma [K06093]
  PARD6A (105491416): partitioning defective 6 homolog alpha isoform X1 [K06093]
  PARD6B (105470680): partitioning defective 6 homolog beta [K06093]
  PRKCZ (105496712): protein kinase C zeta type isoform X1 [K18952; EC 2.7.11.13]
  PRKCI (105465838): protein kinase C iota type isoform X1 [K06069; EC 2.7.11.13]
  CDC42 (105494398): cell division control protein 42 homolog isoform X1 [K04393]
  SMAP1 (105479478): stromal membrane-associated protein 1 isoform X1 [K12486]
  SMAP2 (105494805): stromal membrane-associated protein 2 [K12486]
  GIT1 (105476692): ARF GTPase-activating protein GIT1 isoform X4 [K05737]
  GIT2 (105493434): ARF GTPase-activating protein GIT2 isoform X1 [K12487]
  ASAP2 (105486513): arf-GAP with SH3 domain, ANK repeat and PH domain-containing protein 2 isoform X1 [K12488]
  ASAP1 (105492844): LOW QUALITY PROTEIN: arf-GAP with SH3 domain, ANK repeat and PH domain-containing protein 1 [K12488]
  ASAP3 (105494422): arf-GAP with SH3 domain, ANK repeat and PH domain-containing protein 3 [K12488]
  ACAP1 (105473417): arf-GAP with coiled-coil, ANK repeat and PH domain-containing protein 1 isoform X1 [K12489]
  ACAP3 (105498312): arf-GAP with coiled-coil, ANK repeat and PH domain-containing protein 3 isoform X1 [K12489]
  ACAP2 (105470801): arf-GAP with coiled-coil, ANK repeat and PH domain-containing protein 2 isoform X1 [K12489]
  ARAP1 (105468707): arf-GAP with Rho-GAP domain, ANK repeat and PH domain-containing protein 1 isoform X1 [K18439]
  ARAP2 (105487761): LOW QUALITY PROTEIN: arf-GAP with Rho-GAP domain, ANK repeat and PH domain-containing protein 2 [K18440]
  ARAP3 (105466976): arf-GAP with Rho-GAP domain, ANK repeat and PH domain-containing protein 3 isoform X1 [K12490]
  AGAP1 (105473862): arf-GAP with GTPase, ANK repeat and PH domain-containing protein 1 isoform X8 [K12491]
  AGAP3 (105474909): arf-GAP with GTPase, ANK repeat and PH domain-containing protein 3 isoform X1 [K12491]
  112429224: LOW QUALITY PROTEIN: arf-GAP with GTPase, ANK repeat and PH domain-containing protein 11-like [K12491]
  AGAP2 (105474082): arf-GAP with GTPase, ANK repeat and PH domain-containing protein 2 isoform X1 [K17848]
  ARFGAP1 (105470498): ADP-ribosylation factor GTPase-activating protein 1 isoform X1 [K12492]
  ARFGAP3 (105464334): ADP-ribosylation factor GTPase-activating protein 3 [K12493]
  ARFGAP2 (105471676): ADP-ribosylation factor GTPase-activating protein 2 isoform X1 [K12493]
  PSD (105478348): PH and SEC7 domain-containing protein 1 isoform X1 [K12494]
  PSD2 (105467051): PH and SEC7 domain-containing protein 2 isoform X1 [K12494]
  PSD3 (105482130): PH and SEC7 domain-containing protein 3 isoform X1 [K12494]
  PSD4 (105471777): PH and SEC7 domain-containing protein 4 isoform X1 [K12494]
  IQSEC3 (105463799): IQ motif and SEC7 domain-containing protein 3 isoform X1 [K12495]
  IQSEC1 (105477737): IQ motif and SEC7 domain-containing protein 1 isoform X1 [K12495]
  IQSEC2 (105493788): LOW QUALITY PROTEIN: IQ motif and SEC7 domain-containing protein 2-like [K12495]
  CYTH4 (105464492): cytohesin-4 [K18441]
  CYTH3 (105497921): cytohesin-3 [K18441]
  CYTH2 (105478640): cytohesin-2 isoform X1 [K18441]
  CYTH1 (105469247): cytohesin-1 isoform X1 [K18441]
  ARFGEF1 (105482169): brefeldin A-inhibited guanine nucleotide-exchange protein 1 isoform X1 [K18442]
  ARFGEF2 (105470707): brefeldin A-inhibited guanine nucleotide-exchange protein 2 isoform X1 [K18442]
  GBF1 (105478352): Golgi-specific brefeldin A-resistance guanine nucleotide exchange factor 1 isoform X1 [K18443]
  ARF1 (105499662): ADP-ribosylation factor 1 [K07937]
  ARF3 (105492892): ADP-ribosylation factor 3 isoform X1 [K07938]
  ARF4 (105482717): ADP-ribosylation factor 4 isoform X1 [K07939]
  ARF5 (105474776): ADP-ribosylation factor 5 [K07940]

## Compounds on the reference map, across all species
GDP; GTP; 1-Phosphatidyl-1D-myo-inositol 3-phosphate; 1-Phosphatidyl-D-myo-inositol 4,5-bisphosphate; Phosphatidylinositol-3,4,5-trisphosphate; 1-Phosphatidyl-1D-myo-inositol 3,5-bisphosphate

Name of this pathway: Endocytosis - Macaca nemestrina (pig-tailed macaque)
KEGG pathway mni04144
Class: Cellular Processes > Transport and catabolism

Endocytosis is a mechanism for cells to remove ligands, nutrients, and plasma membrane (PM) proteins, and lipids from the cell surface, bringing them into the cell interior. Transmembrane proteins entering through clathrin-dependent endocytosis (CDE) have sequences in their cytoplasmic domains that bind to the APs (adaptor-related protein complexes) and enable their rapid removal from the PM. In addition to APs and clathrin, there are numerous accessory proteins including dynamin. Depending on the various proteins that enter the endosome membrane, these cargoes are sorted to distinct destinations. Some cargoes, such as nutrient receptors, are recycled back to the PM. Ubiquitylated membrane proteins, such as activated growth-factor receptors, are sorted into intraluminal vesicles and eventually end up in the lysosome lumen via multivesicular endosomes (MVEs). There are distinct mechanisms of clathrin-independent endocytosis (CIE) depending upon the cargo and the cell type.

## Related pathways
  Cytokine-cytokine receptor interaction; Phosphatidylinositol signaling system; SNARE interactions in vesicular transport; Lysosome; TGF-beta signaling pathway
